Leptospira interrogans serovar Canicola USDA CAL-010
====================================================

Carbohydrate-active enzymes of this genome, by CAZy family (locus or protein name [GenBank protein]).
Taxonomy ID: 211880
Lineage: cellular organisms; Bacteria; Pseudomonadati; Spirochaetota; Leptospiria; Leptospirales; Leptospiraceae; Leptospira; Leptospira interrogans
Glycoside Hydrolases (GH) in 15 proteins; GlycosylTransferases (GT) in 49 proteins; Carbohydrate Esterases (CE) in 1 proteins; Carbohydrate-Binding Modules (CBM) in 6 proteins

GH3 (1): ACO1J3_10595 [XSB12775.1]
GH5 (1): ACO1J3_18440 [XSB15780.1]
GH18 (3): ACO1J3_15135 [XSB13575.1]; ACO1J3_09080 [XSB12506.1]; ACO1J3_17070 [XSB13927.1]
GH23 (2): ACO1J3_14050 [XSB13382.1]; ACO1J3_18735 [XSB15835.1]
GH25 (1): ACO1J3_12280 [XSB13077.1]
GH31 (1): ACO1J3_12030 [XSB13028.1]
GH36+GH36 (1): ACO1J3_11920 (fragment) [XSB13008.1]
GH42 (1): ACO1J3_00160 [XSB14016.1]
GH43 (1): ACO1J3_12470 (fragment) [XSB13107.1]
GH102 (1): ACO1J3_15800 [XSB13694.1]
GH171 (2): ACO1J3_15075 [XSB13564.1]; ACO1J3_08245 [XSB15434.1]
GT2 (17): ACO1J3_07115 [XSB15242.1]; ACO1J3_11165 [XSB12877.1]; ACO1J3_08030 [XSB15401.1]; ACO1J3_08120 [XSB15414.1]; ACO1J3_12155 [XSB13053.1]; ACO1J3_14755 [XSB13505.1]; ACO1J3_07155 [XSB15250.1]; ACO1J3_08525 [XSB15485.1]; ACO1J3_07015 [XSB15223.1]; ACO1J3_02330 [XSB14399.1]; ACO1J3_07150 [XSB15249.1]; ACO1J3_07145 [XSB15248.1]; ACO1J3_06860 [XSB15192.1]; ACO1J3_12505 [XSB13113.1]; ACO1J3_07110 [XSB15241.1]; ACO1J3_14685 [XSB13493.1]; ACO1J3_07120 [XSB15243.1]
GT4 (11): ACO1J3_01055 [XSB14174.1]; ACO1J3_03195 [XSB14550.1]; ACO1J3_07045 [XSB15228.1]; ACO1J3_09535 [XSB12589.1]; ACO1J3_18280 [XSB15749.1]; ACO1J3_01065 [XSB14176.1]; ACO1J3_16960 [XSB13905.1]; ACO1J3_07065 [XSB15232.1]; ACO1J3_08915 [XSB15554.1]; ACO1J3_03020 [XSB14518.1]; ACO1J3_01060 [XSB14175.1]
GT9 (2): ACO1J3_11080 [XSB12861.1]; ACO1J3_08920 [XSB15555.1]
GT19 (1): ACO1J3_04830 (LpxB) [XSB14836.1]
GT26 (1): ACO1J3_08090 [XSB15412.1]
GT28 (1): ACO1J3_08340 [XSB15450.1]
GT30 (1): ACO1J3_06320 [XSB15097.1]
GT51 (6): ACO1J3_04520 [XSB14782.1]; ACO1J3_02770 [XSB14478.1]; ACO1J3_05330 [XSB14926.1]; ACO1J3_04625 [XSB14802.1]; ACO1J3_08985 (PbpC) [XSB15640.1]; ACO1J3_15925 [XSB13717.1]
GT89 (2): ACO1J3_08050 [XSB15405.1]; ACO1J3_17760 [XSB15925.1]
GT119 (2): ACO1J3_08335 [XSB15449.1]; ACO1J3_11330 (RodA) [XSB12907.1]
GT121 (2): ACO1J3_08905 (fragment) [XSB15637.1]; ACO1J3_08520 [XSB15484.1]
GTnc (3): ACO1J3_07095 [XSB15238.1]; ACO1J3_07085 [XSB15236.1]; ACO1J3_18275 [XSB15748.1]
CE11 (1): ACO1J3_09505 (LpxC) [XSB12583.1]
CBM50 (4): ACO1J3_16775 [XSB13870.1]; ACO1J3_12630 [XSB13134.1]; ACO1J3_01390 [XSB14234.1]; ACO1J3_09830 [XSB15645.1]
CBM50+CBM50 (1): ACO1J3_04615 [XSB14800.1]
CBMnc (1): ACO1J3_07710 [XSB15347.1]